Pathway: Xylene degradation - Thiolapillus brandeum
KEGG pathway tbn00622
Organism: Thiolapillus brandeum (Prokaryotes > Bacteria > other Gammaproteobacteria > Thiolapillus)
Derived from the reference map by orthology, which does not show that the pathway is active here.
Class: Metabolism > Xenobiotics biodegradation and metabolism

## Catechol meta-cleavage, catechol => acetyl-CoA / 4-methylcatechol => propanoyl-CoA (module M00569, complete in this genome)
1) Catechol => 2-Hydroxymuconate semialdehyde. Catechol + Oxygen <=> 2-Hydroxymuconate semialdehyde (R00816, EC 1.13.11.2). Catalysed by catechol 2,3-dioxygenase: TBH_C0912.
2) 2-Hydroxymuconate semialdehyde => 2-Hydroxymuconate. 2-Hydroxymuconate semialdehyde + NAD+ + H2O <=> 2-Hydroxymuconate + NADH + H+ (R02762, EC 1.2.1.85). Catalysed by aminomuconate-semialdehyde/2-hydroxymuconate-6-semialdehyde dehydrogenase: TBH_C0927.
3) 2-Hydroxymuconate <=> gamma-Oxalocrotonate (R03966, EC 5.3.2.6). Catalysed by 4-oxalocrotonate tautomerase: TBH_C0914.
4) gamma-Oxalocrotonate => 2-Hydroxy-2,4-pentadienoate. gamma-Oxalocrotonate <=> 2-Hydroxy-2,4-pentadienoate + CO2 (R02602, EC 4.1.1.77). Catalysed by 2-oxo-3-hexenedioate decarboxylase: TBH_C0931.
  Alternative to steps 2-4: 2-Hydroxymuconate semialdehyde => 2-Hydroxy-2,4-pentadienoate. 2-Hydroxy-2,4-pentadienoate + Formate <=> 2-Hydroxymuconate semialdehyde + H2O (R02604, EC 3.7.1.9). Catalysed by 2-hydroxymuconate-semialdehyde hydrolase: TBH_C0921.
5) 2-Hydroxy-2,4-pentadienoate => 4-Hydroxy-2-oxopentanoate. 2-Hydroxy-2,4-pentadienoate + H2O <=> 4-Hydroxy-2-oxopentanoate (R02601, EC 4.2.1.80). Catalysed by 2-oxopent-4-enoate/cis-2-oxohex-4-enoate hydratase: TBH_C0928.
6) 4-Hydroxy-2-oxopentanoate => Pyruvate + Acetaldehyde. Acetaldehyde + Pyruvate <=> 4-Hydroxy-2-oxopentanoate (R00750, EC 4.1.3.39). Catalysed by 4-hydroxy-2-oxovalerate/4-hydroxy-2-oxohexanoate aldolase: TBH_C0930.
7) Acetaldehyde <=> Acetyl-CoA. Acetaldehyde + CoA + NAD+ <=> Acetyl-CoA + NADH + H+ (R00228, EC 1.2.1.10). Catalysed by acetaldehyde/propanal dehydrogenase: TBH_C0929.
8) New starting compound: 4-Methylcatechol => 2-Hydroxy-5-methyl-cis,cis-muconic semialdehyde. 4-Methylcatechol + Oxygen <=> 2-Hydroxy-5-methyl-cis,cis-muconic semialdehyde (R05295, EC 1.13.11.2). Catalysed by catechol 2,3-dioxygenase: TBH_C0912.
9) 2-Hydroxy-5-methyl-cis,cis-muconic semialdehyde => 2-Hydroxy-5-methyl-cis,cis-muconate. 2-Hydroxy-5-methyl-cis,cis-muconic semialdehyde + NAD+ + H2O <=> 2-Hydroxy-5-methyl-cis,cis-muconate + NADH + H+ (R05353, EC 1.2.1.85). Catalysed by aminomuconate-semialdehyde/2-hydroxymuconate-6-semialdehyde dehydrogenase: TBH_C0927.
10) 2-Hydroxy-5-methyl-cis,cis-muconate <=> 2-Oxo-5-methyl-cis-muconate (R05389, EC 5.3.2.6). Catalysed by 4-oxalocrotonate tautomerase: TBH_C0914.
11) 2-Oxo-5-methyl-cis-muconate => 2-Hydroxy-cis-hex-2,4-dienoate. 2-Oxo-5-methyl-cis-muconate <=> 2-Hydroxy-cis-hex-2,4-dienoate + CO2 (R05374, EC 4.1.1.77). Catalysed by 2-oxo-3-hexenedioate decarboxylase: TBH_C0931.
  Alternative to steps 9-11: 2-Hydroxy-5-methyl-cis,cis-muconic semialdehyde => 2-Hydroxy-cis-hex-2,4-dienoate. 2-Hydroxy-5-methyl-cis,cis-muconic semialdehyde + H2O <=> Formate + 2-Hydroxy-cis-hex-2,4-dienoate (R05865, EC 3.7.1.9). Catalysed by 2-hydroxymuconate-semialdehyde hydrolase: TBH_C0921.
12) 2-Hydroxy-cis-hex-2,4-dienoate => 4-Hydroxy-2-oxohexanoic acid. 2-Hydroxy-cis-hex-2,4-dienoate + H2O <=> 4-Hydroxy-2-oxohexanoic acid (R05864, EC 4.2.1.132). Catalysed by 2-oxopent-4-enoate/cis-2-oxohex-4-enoate hydratase: TBH_C0928.
13) 4-Hydroxy-2-oxohexanoic acid => Pyruvate + Propanal. Propanal + Pyruvate <=> 4-Hydroxy-2-oxohexanoic acid (R05298, EC 4.1.3.43). Catalysed by 4-hydroxy-2-oxovalerate/4-hydroxy-2-oxohexanoate aldolase: TBH_C0930.
14) Propanal <=> Propanoyl-CoA. Propanal + NAD+ + CoA <=> Propanoyl-CoA + NADH + H+ (R09097, EC 1.2.1.87). Catalysed by acetaldehyde/propanal dehydrogenase: TBH_C0929.

## Further reactions
  2,3-Dihydroxytoluene => 2-Hydroxy-6-keto-2,4-heptadienoate. 2,3-Dihydroxytoluene + Oxygen <=> 2-Hydroxy-6-keto-2,4-heptadienoate (R04089, EC 1.13.11.2). Catalysed by catechol 2,3-dioxygenase: TBH_C0912.

## Modules complete in this genome
  Catechol meta-cleavage, catechol => acetyl-CoA / 4-methylcatechol => propanoyl-CoA (M00569)
